UDP-alpha-D-glucuronate biosynthesis in Fictibacillus phosphorivorans

Class: Nucleotide-sugar biosynthesis. Proteins placed by automatic annotation (unreviewed entries).

Sub-pathway: UDP-alpha-D-glucuronate from UDP-alpha-D-glucose
Step 1 of 1: UDP-glucose 6-dehydrogenase (EC 1.1.1.22). Genes: AWM68_15495 (A0A163PGH9), ABE65_018160 (A0A168W8X7)
  UDP-alpha-D-glucose + 2 NAD(+) + H2O = UDP-alpha-D-glucuronate + 2 NADH + 3 H(+) [RHEA:23596]
